One subsystem of KBase model GCF_000015305.1, a genome-scale metabolic model of Mycolicibacterium vanbaalenii PYR-1: 99 reactions and 22 genes.
The model file names no subsystems; reactions are grouped by the subsystem or pathway that their identifiers have in BiGG, VMH, KEGG or MetaCyc, so a group may be only a fragment of its pathway.

1. Lysophospholipase L1 (2-acylglycerophosphoethanolamine, n-C16:1) (periplasm), EC 3.1.1.5
   H2O + 1-Acyl-sn-glycero-3-phosphoethanolamine hexadec-9-enoyl <-> H+ + Glycerophosphoethanolamine + hexadecenoate  (cytosol)
   Genes: MVAN_RS11525 and MVAN_RS07395

2. Lysophospholipase L2 (2-acylglycerophosphoethanolamine, n-C12:0), EC 3.1.1.5
   H2O + 2-Acyl-sn-glycero-3-phosphoethanolamine dodecanoyl <-> H+ + Glycerophosphoethanolamine + ddca  (cytosol)
   Genes: MVAN_RS11525 and MVAN_RS07395

3. Lysophospholipase L1 (2-acylglycerophosphoethanolamine, n-C18:1) (periplasm), EC 3.1.1.5
   H2O + L-2-Lysophosphatidylethanolamine <-> H+ + Glycerophosphoethanolamine + octadecenoate  (cytosol)
   Genes: MVAN_RS11525 and MVAN_RS07395

4. Lysophospholipase L2 (2-acylglycerophosphoethanolamine, n-C16:0), EC 3.1.1.5
   H2O + 2-Acyl-sn-glycero-3-phosphoethanolamine (n-C16:0) <-> H+ + Palmitate + Glycerophosphoethanolamine  (cytosol)
   Genes: MVAN_RS11525 and MVAN_RS07395

5. Lysophospholipase L1 (2-acylglycerophosphotidate, n-C16:0) (periplasm), EC 3.1.1.5
   H2O + 1-hexadecanoyl-sn-glycerol 3-phosphate <-> 2 H+ + Glycerol-3-phosphate + Palmitate  (cytosol)
   Genes: MVAN_RS11525 and MVAN_RS07395

6. Lysophospholipase L2 (2-acylglycerophosphotidate, n-C12:0), EC 3.1.1.5
   H2O + 2-dodecanoyl-sn-glycerol 3-phosphate <-> 2 H+ + Glycerol-3-phosphate + ddca  (cytosol)
   Genes: MVAN_RS11525 and MVAN_RS07395

7. Lysophospholipase L1 (2-acylglycerophosphotidate, n-C12:0) (periplasm), EC 3.1.1.5
   H2O + 1-dodecanoyl-sn-glycerol 3-phosphate <-> H+ + Glycerol-3-phosphate + ddca  (cytosol)
   Genes: MVAN_RS11525 and MVAN_RS07395

8. Lysophospholipase L2 (2-acylglycerophosphotidate, n-C18:1), EC 3.1.1.5
   H2O + 2-octadec-11-enoyl-sn-glycerol 3-phosphate <-> 2 H+ + Glycerol-3-phosphate + octadecenoate  (cytosol)
   Genes: MVAN_RS11525 and MVAN_RS07395

9. Lysophospholipase L1 (2-acylglycerophosphotidate, n-C18:1) (periplasm), EC 3.1.1.5
   H2O + 1-octadec-11-enoyl-sn-glycerol 3-phosphate <-> 2 H+ + Glycerol-3-phosphate + octadecenoate  (cytosol)
   Genes: MVAN_RS11525 and MVAN_RS07395

10. sn-Glycerol-3-phosphate:NADP+ 2-oxidoreductase, EC 1.1.1.94
   NADP + Glycerol-3-phosphate <-> NADPH + H+ + Glycerone-phosphate  (cytosol)
   Genes: MVAN_RS05020 and MVAN_RS10740

11. sn-Glycerol-3-phosphate:NAD+ 2-oxidoreductase, EC 1.1.1.8, 1.1.1.94
   NAD + Glycerol-3-phosphate <-> NADH + H+ + Glycerone-phosphate  (cytosol)
   Genes: MVAN_RS05020 and MVAN_RS10740

12. glycerol-3-phosphate acyltransferase (C18:0), EC 2.3.1.15
   H+ + Glycerol-3-phosphate + Octadecanoyl-ACP -> ACP + 1-octadecanoyl-sn-glycerol 3-phosphate  (cytosol)
   Genes: MVAN_RS20415

13. Lysophospholipase L1 (2-acylglycerophosphotidate, n-C18:0) (periplasm), EC 3.1.1.5
   H2O + 1-octadecanoyl-sn-glycerol 3-phosphate <-> H+ + Glycerol-3-phosphate + ocdca  (cytosol)
   Genes: MVAN_RS11525 and MVAN_RS07395

14. Phosphatidylglycerol synthase (n-C16:0), EC 2.7.8.5
   Glycerol-3-phosphate + CDP-1,2-dihexadecanoylglycerol <-> CMP + Phosphatidylglycerophosphate dihexadecanoyl  (cytosol)
   Genes: MVAN_RS12860 and MVAN_RS15760 and MVAN_RS12010

15. phosphatidylglycerol phosphate phosphatase (n-C16:0), EC 3.1.3.27
   H2O + Phosphatidylglycerophosphate dihexadecanoyl -> Phosphate + H+ + Phosphatidylglycerol dihexadecanoyl  (cytosol)
   Genes: MVAN_RS27385

16. Phosphatidylglycerol synthase (n-C18:1), EC 2.7.8.5
   Glycerol-3-phosphate + CDP-1,2-dioctadec-11-enoylglycerol <-> CMP + Phosphatidylglycerophosphate dioctadec-11-enoyl  (cytosol)
   Genes: MVAN_RS12860 and MVAN_RS15760 and MVAN_RS12010

17. phosphatidylglycerol phosphate phosphatase (n-C18:1), EC 3.1.3.27
   H2O + Phosphatidylglycerophosphate dioctadec-11-enoyl -> Phosphate + H+ + Phosphatidylglycerol dioctadec-11-enoyl  (cytosol)
   Genes: MVAN_RS27385

18. Lysophospholipase L2 (2-acylglycerophosphotidate, n-C18:0), EC 3.1.1.5
   H2O + 2-octadecanoyl-sn-glycerol 3-phosphate <-> 2 H+ + Glycerol-3-phosphate + ocdca  (cytosol)
   Genes: MVAN_RS11525 and MVAN_RS07395

19. Lysophospholipase L2 (2-acylglycerophosphotidate, n-C16:1), EC 3.1.1.5
   H2O + 2-hexadec-9-enoyl-sn-glycerol 3-phosphate <-> 2 H+ + Glycerol-3-phosphate + hexadecenoate  (cytosol)
   Genes: MVAN_RS11525 and MVAN_RS07395

20. glycerol-3-phosphate acyltransferase (C12:0), EC 2.3.1.15
   Glycerol-3-phosphate + Dodecanoyl-ACP -> ACP + 1-dodecanoyl-sn-glycerol 3-phosphate  (cytosol)
   Genes: MVAN_RS20415

21. 1-tetradecanoyl-sn-glycerol 3-phosphate O-acyltransferase (n-C12:0), EC 2.3.1.51
   H+ + Dodecanoyl-ACP + 1-dodecanoyl-sn-glycerol 3-phosphate -> ACP + 1,2-didodecanoyl-sn-glycerol 3-phosphate  (cytosol)
   Genes: MVAN_RS15090 and MVAN_RS28455 and MVAN_RS28450 and MVAN_RS10550 and MVAN_RS17800 and MVAN_RS20420

22. CDP-diacylglycerol synthetase (n-C12:0), EC 2.7.7.41
   CTP + 1,2-didodecanoyl-sn-glycerol 3-phosphate <-> PPi + H+ + CDP-1,2-didodecanoylglycerol  (cytosol)
   Genes: MVAN_RS11140

23. Phosphatidylserine syntase (n-C12:0), EC 2.7.8.8
   L-Serine + CDP-1,2-didodecanoylglycerol -> CMP + 2 H+ + phosphatidylserine didodecanoyl  (cytosol)
   Genes: MVAN_RS03785

24. Phosphatidylserine decarboxylase (n-C12:0), EC 4.1.1.65
   2 H+ + phosphatidylserine didodecanoyl <-> CO2 + phosphatidylethanolamine didodecanoyl  (cytosol)
   Genes: MVAN_RS03790

25. Phosphatidylglycerol synthase (n-C12:0), EC 2.7.8.5
   Glycerol-3-phosphate + CDP-1,2-didodecanoylglycerol <-> CMP + Phosphatidylglycerophosphate didodecanoyl  (cytosol)
   Genes: MVAN_RS12860 and MVAN_RS15760 and MVAN_RS12010

26. phosphatidylglycerol phosphate phosphatase (n-C14:0), EC 3.1.3.27
   H2O + Phosphatidylglycerophosphate didodecanoyl -> Phosphate + H+ + Phosphatidylglycerol didodecanoyl  (cytosol)
   Genes: MVAN_RS27385

27. Phosphatidylglycerol synthase (n-C18:0), EC 2.7.8.5
   Glycerol-3-phosphate + CDP-1,2-dioctadecanoylglycerol <-> CMP + Phosphatidylglycerophosphate dioctadecanoyl  (cytosol)
   Genes: MVAN_RS12860 and MVAN_RS15760 and MVAN_RS12010

28. phosphatidylglycerol phosphate phosphatase (n-C18:0), EC 3.1.3.27
   H2O + Phosphatidylglycerophosphate dioctadecanoyl -> Phosphate + H+ + Phosphatidylglycerol dioctadecanoyl  (cytosol)
   Genes: MVAN_RS27385

29. Lysophospholipase L2 (2-acylglycerophosphotidate, n-C16:0), EC 3.1.1.5
   H2O + 2-hexadecanoyl-sn-glycerol 3-phosphate <-> 2 H+ + Glycerol-3-phosphate + Palmitate  (cytosol)
   Genes: MVAN_RS11525 and MVAN_RS07395

30. glycerol-3-phosphate acyltransferase (C14:0), EC 2.3.1.15
   Glycerol-3-phosphate + Myristoyl-ACP -> ACP + 1-tetradecanoyl-sn-glycerol 3-phosphate  (cytosol)
   Genes: MVAN_RS20415

31. 1-tetradecanoyl-sn-glycerol 3-phosphate O-acyltransferase (n-C14:0), EC 2.3.1.51
   H+ + Myristoyl-ACP + 1-tetradecanoyl-sn-glycerol 3-phosphate -> ACP + 1,2-ditetradecanoyl-sn-glycerol 3-phosphate  (cytosol)
   Genes: MVAN_RS15090 and MVAN_RS28455 and MVAN_RS28450 and MVAN_RS10550 and MVAN_RS17800 and MVAN_RS20420

32. CDP-diacylglycerol synthetase (n-C14:0), EC 2.7.7.41
   CTP + 1,2-ditetradecanoyl-sn-glycerol 3-phosphate <-> PPi + H+ + CDP-1,2-ditetradecanoylglycerol  (cytosol)
   Genes: MVAN_RS11140

33. Phosphatidylserine syntase (n-C14:0), EC 2.7.8.8
   L-Serine + CDP-1,2-ditetradecanoylglycerol -> CMP + 2 H+ + phosphatidylserine ditetradecanoyl  (cytosol)
   Genes: MVAN_RS03785

34. Phosphatidylserine decarboxylase (n-C14:0), EC 4.1.1.65
   2 H+ + phosphatidylserine ditetradecanoyl <-> CO2 + phosphatidylethanolamine ditetradecanoyl  (cytosol)
   Genes: MVAN_RS03790

35. Phosphatidylglycerol synthase (n-C14:0), EC 2.7.8.5
   Glycerol-3-phosphate + CDP-1,2-ditetradecanoylglycerol <-> CMP + Phosphatidylglycerophosphate ditetradecanoyl  (cytosol)
   Genes: MVAN_RS12860 and MVAN_RS15760 and MVAN_RS12010

36. phosphatidylglycerol phosphate phosphatase (n-C14:0), EC 3.1.3.27
   H2O + Phosphatidylglycerophosphate ditetradecanoyl -> Phosphate + H+ + Phosphatidylglycerol ditetradecanoyl  (cytosol)
   Genes: MVAN_RS27385

37. Lysophospholipase L1 (2-acylglycerophosphotidate, n-C14:0) (periplasm), EC 3.1.1.5
   H2O + 1-tetradecanoyl-sn-glycerol 3-phosphate <-> H+ + Glycerol-3-phosphate + Myristic acid  (cytosol)
   Genes: MVAN_RS11525 and MVAN_RS07395

38. glycerol-3-phosphate acyltransferase (C18:1), EC 2.3.1.15
   2 H+ + Glycerol-3-phosphate + Octadecenoyl-ACP -> ACP + 1-octadec-11-enoyl-sn-glycerol 3-phosphate  (cytosol)
   Genes: MVAN_RS20415

39. 1-octadec-7-enoyl-sn-glycerol 3-phosphate O-acyltransferase (n-C18:1), EC 2.3.1.51
   H+ + Octadecenoyl-ACP + 1-octadec-11-enoyl-sn-glycerol 3-phosphate -> ACP + 1,2-dioctadec-11-enoyl-sn-glycerol 3-phosphate  (cytosol)
   Genes: MVAN_RS15090 and MVAN_RS28455 and MVAN_RS28450 and MVAN_RS10550 and MVAN_RS17800 and MVAN_RS20420

40. CDP-diacylglycerol synthetase (n-C18:1), EC 2.7.7.41
   CTP + 1,2-dioctadec-11-enoyl-sn-glycerol 3-phosphate <-> PPi + H+ + CDP-1,2-dioctadec-11-enoylglycerol  (cytosol)
   Genes: MVAN_RS11140

41. Phosphatidylserine syntase (n-C18:1), EC 2.7.8.8
   L-Serine + CDP-1,2-dioctadec-11-enoylglycerol -> CMP + 2 H+ + phosphatidylserine dioctadec-11-enoyl  (cytosol)
   Genes: MVAN_RS03785

42. Phosphatidylserine decarboxylase (n-C18:1), EC 4.1.1.65
   2 H+ + phosphatidylserine dioctadec-11-enoyl <-> CO2 + phosphatidylethanolamine dioctadec-11-enoyl  (cytosol)
   Genes: MVAN_RS03790

43. Phosphatidylglycerol synthase (n-C14:1), EC 2.7.8.5
   Glycerol-3-phosphate + CDP-1,2-ditetradec-7-enoylglycerol <-> CMP + Phosphatidylglycerophosphate ditetradec-7-enoyl  (cytosol)
   Genes: MVAN_RS12860 and MVAN_RS15760 and MVAN_RS12010

44. phosphatidylglycerol phosphate phosphatase (n-C14:1), EC 3.1.3.27
   H2O + Phosphatidylglycerophosphate ditetradec-7-enoyl -> Phosphate + H+ + Phosphatidylglycerol ditetradec-7-enoyl  (cytosol)
   Genes: MVAN_RS27385

45. Lysophospholipase L2 (2-acylglycerophosphotidate, n-C14:0), EC 3.1.1.5
   H2O + 2-tetradecanoyl-sn-glycerol 3-phosphate <-> 2 H+ + Glycerol-3-phosphate + Myristic acid  (cytosol)
   Genes: MVAN_RS11525 and MVAN_RS07395

46. glycerol-3-phosphate acyltransferase (C14:1), EC 2.3.1.15
   2 H+ + Glycerol-3-phosphate + Tetradecenoyl-ACP -> ACP + 1-tetradec-7-enoyl-sn-glycerol 3-phosphate  (cytosol)
   Genes: MVAN_RS20415

47. Lysophospholipase L1 (2-acylglycerophosphotidate, n-C14:1) (periplasm), EC 3.1.1.5
   H2O + 1-tetradec-7-enoyl-sn-glycerol 3-phosphate -> 2 H+ + Glycerol-3-phosphate + tetradecenoate  (cytosol)
   Genes: MVAN_RS11525 and MVAN_RS07395

48. glycerol-3-phosphate acyltransferase (C16:1), EC 2.3.1.15
   2 H+ + Glycerol-3-phosphate + Hexadecenoyl-ACP -> ACP + 1-hexadec-9-enoyl-sn-glycerol 3-phosphate  (cytosol)
   Genes: MVAN_RS20415

49. 1-hexadec-7-enoyl-sn-glycerol 3-phosphate O-acyltransferase (n-C16:1), EC 2.3.1.51
   H+ + Hexadecenoyl-ACP + 1-hexadec-9-enoyl-sn-glycerol 3-phosphate -> ACP + 1,2-dihexadec-9-enoyl-sn-glycerol 3-phosphate  (cytosol)
   Genes: MVAN_RS15090 and MVAN_RS28455 and MVAN_RS28450 and MVAN_RS10550 and MVAN_RS17800 and MVAN_RS20420

50. CDP-diacylglycerol synthetase (n-C16:1), EC 2.7.7.41
   CTP + 1,2-dihexadec-9-enoyl-sn-glycerol 3-phosphate <-> PPi + H+ + CDP-1,2-dihexadec-9-enoylglycerol  (cytosol)
   Genes: MVAN_RS11140

51. Phosphatidylserine syntase (n-C16:1), EC 2.7.8.8
   L-Serine + CDP-1,2-dihexadec-9-enoylglycerol -> CMP + 2 H+ + phosphatidylserine dihexadec-9-enoyl  (cytosol)
   Genes: MVAN_RS03785

52. Phosphatidylserine decarboxylase (n-C16:1), EC 4.1.1.65
   2 H+ + phosphatidylserine dihexadec-9-enoyl <-> CO2 + phosphatidylethanolamine dihexadec-9enoyl  (cytosol)
   Genes: MVAN_RS03790

53. Phosphatidylglycerol synthase (n-C16:1), EC 2.7.8.5
   Glycerol-3-phosphate + CDP-1,2-dihexadec-9-enoylglycerol <-> CMP + Phosphatidylglycerophosphate dihexadec-9-enoyl  (cytosol)
   Genes: MVAN_RS12860 and MVAN_RS15760 and MVAN_RS12010

54. phosphatidylglycerol phosphate phosphatase (n-C16:1), EC 3.1.3.27
   H2O + Phosphatidylglycerophosphate dihexadec-9-enoyl -> Phosphate + H+ + Phosphatidylglycerol dihexadec-9-enoyl  (cytosol)
   Genes: MVAN_RS27385

55. Lysophospholipase L1 (2-acylglycerophosphotidate, n-C16:1) (periplasm), EC 3.1.1.5
   H2O + 1-hexadec-9-enoyl-sn-glycerol 3-phosphate <-> 2 H+ + Glycerol-3-phosphate + hexadecenoate  (cytosol)
   Genes: MVAN_RS11525 and MVAN_RS07395

56. glycerol-3-phosphate acyltransferase (C16:0), EC 2.3.1.15
   2 H+ + Glycerol-3-phosphate + Palmitoyl-ACP -> ACP + 1-hexadecanoyl-sn-glycerol 3-phosphate  (cytosol)
   Genes: MVAN_RS20415

57. 1-hexadecanoyl-sn-glycerol 3-phosphate O-acyltransferase (n-C16:0), EC 2.3.1.51
   H+ + Palmitoyl-ACP + 1-hexadecanoyl-sn-glycerol 3-phosphate -> ACP + 1,2-dihexadecanoyl-sn-glycerol 3-phosphate  (cytosol)
   Genes: MVAN_RS15090 and MVAN_RS28455 and MVAN_RS28450 and MVAN_RS10550 and MVAN_RS17800 and MVAN_RS20420

58. CDP-diacylglycerol synthetase (n-C16:0), EC 2.7.7.41
   CTP + 1,2-dihexadecanoyl-sn-glycerol 3-phosphate <-> PPi + H+ + CDP-1,2-dihexadecanoylglycerol  (cytosol)
   Genes: MVAN_RS11140

59. Phosphatidylserine syntase (n-C16:0), EC 2.7.8.8
   L-Serine + CDP-1,2-dihexadecanoylglycerol -> CMP + 2 H+ + phosphatidylserine dihexadecanoyl  (cytosol)
   Genes: MVAN_RS03785

60. Phosphatidylserine decarboxylase (n-C16:0), EC 4.1.1.65
   2 H+ + phosphatidylserine dihexadecanoyl <-> CO2 + phosphatidylethanolamine dihexadecanoyl  (cytosol)
   Genes: MVAN_RS03790

61. CTP:sn-glycerol-3-phosphate cytidylyltransferase, EC 2.7.7.39
   CTP + Glycerol-3-phosphate -> PPi + CDPglycerol  (cytosol)

62. Lysophospholipase L1 (2-acylglycerophosphoglycerol, n-C16:1) (periplasm), EC 3.1.1.5
   H2O + 1-Acyl-sn-glycero-3-phosphoglycerol hexadec-9-enoyl <-> H+ + Glycerophosphoglycerol + hexadecenoate  (cytosol)
   Genes: MVAN_RS11525 and MVAN_RS07395

63. Glycerophosphodiester phosphodiesterase (Glycerophosphoglycerol), EC 3.1.4.46
   H2O + Glycerophosphoglycerol -> H+ + Glycerol-3-phosphate + Glycerol  (cytosol)
   Genes: MVAN_RS05040 and MVAN_RS28520

64. Lysophospholipase L2 (2-acylglycerophosphoglycerol, n-C12:0), EC 3.1.1.5
   H2O + 2-Acyl-sn-glycero-3-phosphoglycerol dodecanoyl <-> H+ + ddca + Glycerophosphoglycerol  (cytosol)
   Genes: MVAN_RS11525 and MVAN_RS07395

65. Lysophospholipase L1 (2-acylglycerophosphoethanolamine, n-C12:0) (periplasm), EC 3.1.1.5
   H2O + 1-Acyl-sn-glycero-3-phosphoethanolamine dodecanoyl <-> H+ + Glycerophosphoethanolamine + ddca  (cytosol)
   Genes: MVAN_RS11525 and MVAN_RS07395

66. Lysophospholipase L2 (2-acylglycerophosphoethanolamine, n-C18:1), EC 3.1.1.5
   H2O + 2-Acyl-sn-glycero-3-phosphoethanolamine octadec-11-enoyl <-> H+ + Glycerophosphoethanolamine + octadecenoate  (cytosol)
   Genes: MVAN_RS11525 and MVAN_RS07395

67. Lysophospholipase L2 (2-acylglycerophosphoethanolamine, n-C14:0), EC 3.1.1.5
   H2O + 2-Acyl-sn-glycero-3-phosphoethanolamine tetradecanoyl <-> H+ + Glycerophosphoethanolamine + Myristic acid  (cytosol)
   Genes: MVAN_RS11525 and MVAN_RS07395

68. Lysophospholipase L2 (2-acylglycerophosphoethanolamine, n-C18:0), EC 3.1.1.5
   H2O + 2-Acyl-sn-glycero-3-phosphoethanolamine (n-C18:0) <-> H+ + Glycerophosphoethanolamine + ocdca  (cytosol)
   Genes: MVAN_RS11525 and MVAN_RS07395

69. Lysophospholipase L1 (2-acylglycerophosphoethanolamine, n-C14:0) (periplasm), EC 3.1.1.5
   H2O + 1-Acyl-sn-glycero-3-phosphoethanolamine tetradecanoyl <-> H+ + Glycerophosphoethanolamine + Myristic acid  (cytosol)
   Genes: MVAN_RS11525 and MVAN_RS07395

70. sn-Glycero-3-phosphoethanolamine glycerophosphohydrolase, EC 3.1.4.2, 3.1.4.46
   H2O + Glycerophosphoethanolamine -> H+ + Glycerol-3-phosphate + Aminoethanol  (cytosol)
   Genes: MVAN_RS05040 and MVAN_RS28520

71. ethanolamine ammonia-lyase (acetaldehyde-forming), EC 4.3.1.7
   Aminoethanol -> NH3 + Acetaldehyde  (cytosol)
   Genes: MVAN_RS16040 or MVAN_RS16045

72. Lysophospholipase L1 (2-acylglycerophosphoethanolamine, n-C16:0) (periplasm), EC 3.1.1.5
   H2O + 1-Acyl-sn-glycero-3-phosphoethanolamine hexadecanoyl <-> H+ + Palmitate + Glycerophosphoethanolamine  (cytosol)
   Genes: MVAN_RS11525 and MVAN_RS07395

73. Lysophospholipase L1 (2-acylglycerophosphoglycerol, n-C16:0) (periplasm), EC 3.1.1.5
   H2O + 1-Acyl-sn-glycero-3-phosphoglycerol hexadecanoyl <-> H+ + Palmitate + Glycerophosphoglycerol  (cytosol)
   Genes: MVAN_RS11525 and MVAN_RS07395

74. Lysophospholipase L2 (2-acylglycerophosphoglycerol, n-C16:0), EC 3.1.1.5
   H2O + 2-Acyl-sn-glycero-3-phosphoglycerol hexadecanoyl <-> H+ + Palmitate + Glycerophosphoglycerol  (cytosol)
   Genes: MVAN_RS11525 and MVAN_RS07395

75. Lysophospholipase L1 (2-acylglycerophosphoglycerol, n-C18:0) (periplasm), EC 3.1.1.5
   H2O + 1-Acyl-sn-glycero-3-phosphoglycerol octadecanoyl <-> H+ + ocdca + Glycerophosphoglycerol  (cytosol)
   Genes: MVAN_RS11525 and MVAN_RS07395

76. Lysophospholipase L2 (2-acylglycerophosphoglycerol, n-C18:0), EC 3.1.1.5
   H2O + 2-Acyl-sn-glycero-3-phosphoglycerol octadecanoyl <-> H+ + ocdca + Glycerophosphoglycerol  (cytosol)
   Genes: MVAN_RS11525 and MVAN_RS07395

77. Lysophospholipase L1 (2-acylglycerophosphoglycerol, n-C14:1) (periplasm), EC 3.1.1.5
   H2O + 1-Acyl-sn-glycero-3-phosphoglycerol tetradec-7-enoyl <-> H+ + Glycerophosphoglycerol + tetradecenoate  (cytosol)
   Genes: MVAN_RS11525 and MVAN_RS07395

78. Lysophospholipase L2 (2-acylglycerophosphoglycerol, n-C14:0), EC 3.1.1.5
   H2O + 2-Acyl-sn-glycero-3-phosphoglycerol tetradecanoyl <-> H+ + Glycerophosphoglycerol + Myristic acid  (cytosol)
   Genes: MVAN_RS11525 and MVAN_RS07395

79. Lysophospholipase L2 (2-acylglycerophosphoglycerol, n-C18:1), EC 3.1.1.5
   H2O + 2-Acyl-sn-glycero-3-phosphoglycerol octadec-11-enoyl <-> H+ + Glycerophosphoglycerol + octadecenoate  (cytosol)
   Genes: MVAN_RS11525 and MVAN_RS07395

80. Lysophospholipase L1 (2-acylglycerophosphoglycerol, n-C12:0) (periplasm), EC 3.1.1.5
   H2O + 1-Acyl-sn-glycero-3-phosphoglycerol dodecanoyl <-> H+ + ddca + Glycerophosphoglycerol  (cytosol)
   Genes: MVAN_RS11525 and MVAN_RS07395

81. Lysophospholipase L1 (2-acylglycerophosphoglycerol, n-C14:0) (periplasm), EC 3.1.1.5
   H2O + 1-Acyl-sn-glycero-3-phosphoglycerol tetradecanoyl <-> H+ + Glycerophosphoglycerol + Myristic acid  (cytosol)
   Genes: MVAN_RS11525 and MVAN_RS07395

82. Lysophospholipase L1 (2-acylglycerophosphoglycerol, n-C18:1) (periplasm), EC 3.1.1.5
   H2O + 1-Acyl-sn-glycero-3-phosphoglycerol octadec-11-enoyl <-> H+ + Glycerophosphoglycerol + octadecenoate  (cytosol)
   Genes: MVAN_RS11525 and MVAN_RS07395

83. Lysophospholipase L2 (2-acylglycerophosphoglycerol, n-C16:1), EC 3.1.1.5
   H2O + 2-Acyl-sn-glycero-3-phosphoglycerol hexadec-9-enoyl <-> H+ + Glycerophosphoglycerol + hexadecenoate  (cytosol)
   Genes: MVAN_RS11525 and MVAN_RS07395

84. Lysophospholipase L2 (2-acylglycerophosphoethanolamine, n-C16:1), EC 3.1.1.5
   H2O + 2-Acyl-sn-glycero-3-phosphoethanolamine hexadec-9-enoyl <-> H+ + Glycerophosphoethanolamine + hexadecenoate  (cytosol)
   Genes: MVAN_RS11525 and MVAN_RS07395

85. Lysophospholipase L1 (2-acylglycerophosphoethanolamine, n-C14:1) (periplasm), EC 3.1.1.5
   H2O + 1-Acyl-sn-glycero-3-phosphoethanolamine tetradec-7-enoyl <-> H+ + Glycerophosphoethanolamine + tetradecenoate  (cytosol)
   Genes: MVAN_RS11525 and MVAN_RS07395

86. 1-tetradec-7-enoyl-sn-glycerol 3-phosphate O-acyltransferase (n-C14:1), EC 2.3.1.51
   H+ + Tetradecenoyl-ACP + 1-tetradec-7-enoyl-sn-glycerol 3-phosphate -> ACP + 1,2-ditetradec-7-enoyl-sn-glycerol 3-phosphate  (cytosol)
   Genes: MVAN_RS15090 and MVAN_RS28455 and MVAN_RS28450 and MVAN_RS10550 and MVAN_RS17800 and MVAN_RS20420

87. CDP-diacylglycerol synthetase (n-C14:1), EC 2.7.7.41
   CTP + 1,2-ditetradec-7-enoyl-sn-glycerol 3-phosphate <-> PPi + H+ + CDP-1,2-ditetradec-7-enoylglycerol  (cytosol)
   Genes: MVAN_RS11140

88. Phosphatidylserine syntase (n-C14:1), EC 2.7.8.8
   L-Serine + CDP-1,2-ditetradec-7-enoylglycerol -> CMP + 2 H+ + phosphatidylserine ditetradec-7-enoyl  (cytosol)
   Genes: MVAN_RS03785

89. Phosphatidylserine decarboxylase (n-C14:1), EC 4.1.1.65
   2 H+ + phosphatidylserine ditetradec-7-enoyl <-> CO2 + phosphatidylethanolamine ditetradec-7-enoyl  (cytosol)
   Genes: MVAN_RS03790

90. 1-octadecanoyl-sn-glycerol 3-phosphate O-acyltransferase (n-C18:0), EC 2.3.1.51
   2 H+ + Octadecanoyl-ACP + 1-octadecanoyl-sn-glycerol 3-phosphate -> ACP + 1,2-dioctadecanoyl-sn-glycerol 3-phosphate  (cytosol)
   Genes: MVAN_RS15090 and MVAN_RS28455 and MVAN_RS28450 and MVAN_RS10550 and MVAN_RS17800 and MVAN_RS20420

91. CDP-diacylglycerol synthetase (n-C18:0), EC 2.7.7.41
   CTP + 1,2-dioctadecanoyl-sn-glycerol 3-phosphate <-> PPi + H+ + CDP-1,2-dioctadecanoylglycerol  (cytosol)
   Genes: MVAN_RS11140

92. Phosphatidylserine syntase (n-C18:0), EC 2.7.8.8
   L-Serine + CDP-1,2-dioctadecanoylglycerol -> CMP + 2 H+ + phosphatidylserine dioctadecanoyl  (cytosol)
   Genes: MVAN_RS03785

93. Phosphatidylserine decarboxylase (n-C18:0), EC 4.1.1.65
   2 H+ + phosphatidylserine dioctadecanoyl <-> CO2 + phosphatidylethanolamine dioctadecanoyl  (cytosol)
   Genes: MVAN_RS03790

94. Phosphatidate phosphatase (n-C18:0), EC 3.1.3.4
   H2O + 1,2-dioctadecanoyl-sn-glycerol 3-phosphate -> Phosphate + H+ + 1,2-Diacyl-sn-glycerol dioctadecanoyl  (cytosol)

95. sn-Glycero-3-phosphocholine glycerophosphohydrolase, EC 3.1.4.2, 3.1.4.46
   H2O + Glycerophosphocholine -> H+ + Glycerol-3-phosphate + Choline  (cytosol)
   Genes: MVAN_RS05040 and MVAN_RS28520

96. Lysophospholipase L2 (2-acylglycerophosphoglycerol, n-C14:1), EC 3.1.1.5
   H2O + 2-Acyl-sn-glycero-3-phosphoglycerol tetradec-7-enoyl -> H+ + Glycerophosphoglycerol + tetradecenoate  (cytosol)
   Genes: MVAN_RS11525 and MVAN_RS07395

97. Lysophospholipase L2 (2-acylglycerophosphoethanolamine, n-C14:1), EC 3.1.1.5
   H2O + 2-Acyl-sn-glycero-3-phosphoethanolamine tetradec-7-enoyl -> H+ + Glycerophosphoethanolamine + tetradecenoate  (cytosol)
   Genes: MVAN_RS11525 and MVAN_RS07395

98. Lysophospholipase L1 (2-acylglycerophosphoethanolamine, n-C18:0) (periplasm), EC 3.1.1.5
   H2O + H+ + L-2-Lysophosphatidylethanolamine -> Glycerophosphoethanolamine + ocdca  (cytosol)
   Genes: MVAN_RS11525 and MVAN_RS07395

99. Lysophospholipase L2 (2-acylglycerophosphotidate, n-C14:1), EC 3.1.1.5
   H2O + 2-tetradec-7-enoyl-sn-glycerol 3-phosphate -> 2 H+ + Glycerol-3-phosphate + tetradecenoate  (cytosol)
   Genes: MVAN_RS11525 and MVAN_RS07395

Genes: MVAN_RS11525, MVAN_RS07395, MVAN_RS15090, MVAN_RS28455, MVAN_RS28450, MVAN_RS10550, MVAN_RS17800, MVAN_RS20420, MVAN_RS16040, MVAN_RS16045, MVAN_RS11140, MVAN_RS03785, MVAN_RS05040, MVAN_RS28520, MVAN_RS03790, MVAN_RS27385, MVAN_RS05020, MVAN_RS10740, MVAN_RS20415, MVAN_RS12860, MVAN_RS15760, MVAN_RS12010

Subsystem: Glycerophospholipid metabolism